C5-Branched dibasic acid metabolism - Kutzneria buriramensis
KEGG pathway kbr00660
Organism: Kutzneria buriramensis (Prokaryotes > Bacteria > Actinomycetota > Kutzneria)
Genes are placed on KEGG's reference pathway by orthology. The organism may not use every step.
Only part of this genome's gene assignments is listed here.
Class: Metabolism > Carbohydrate metabolism

## Reactions
  (R)-2-Methylmalate <=> 2-Methylmaleate. (R)-2-Methylmalate <=> 2-Methylmaleate + H2O (R03896, EC 4.2.1.35). Catalysed by 3-isopropylmalate/(R)-2-methylmalate dehydratase small subunit: Q4V65_41960.
  2-Methylmaleate <=> D-erythro-3-Methylmalate. 2-Methylmaleate + H2O <=> D-erythro-3-Methylmalate (R03898, EC 4.2.1.35). Catalysed by 3-isopropylmalate/(R)-2-methylmalate dehydratase small subunit: Q4V65_41960.
  Pyruvate => (S)-2-Acetolactate. (S)-2-Acetolactate + CO2 <=> 2 Pyruvate (R00226, EC 2.2.1.6). Catalysed by acetolactate synthase I/III small subunit: ilvN (Q4V65_32805).
  L-threo-3-Methylaspartate <=> L-Glutamate (R00262, EC 5.4.99.1). Catalysed by methylaspartate mutase sigma subunit: Q4V65_40435; methylaspartate mutase epsilon subunit: Q4V65_40440.
  Propanoyl-CoA + Glyoxylate <=> L-erythro-3-Methylmalyl-CoA (R00934, EC 4.1.3.24). Catalysed by malyl-CoA/(S)-citramalyl-CoA lyase: Q4V65_36590.
  Itaconate <=> Itaconyl-CoA. ATP + Itaconate + CoA <=> ADP + Orthophosphate + Itaconyl-CoA (R02404, EC 6.2.1.5). Catalysed by succinyl-CoA synthetase alpha subunit: sucD (Q4V65_29745), sucD (Q4V65_40100); succinyl-CoA synthetase beta subunit: sucC (Q4V65_29740), sucC (Q4V65_40105).
  (3S)-Citramalyl-CoA <=> Pyruvate. (3S)-Citramalyl-CoA <=> Acetyl-CoA + Pyruvate (R00237, EC 4.1.3.25). Catalysed by malyl-CoA/(S)-citramalyl-CoA lyase: Q4V65_36590.
